Organism: Oryza sativa ssp. indica
Source: MapMan bin assignment (PLAZA 5.0)

Genes assigned to this bin (2):
- OsR498G0307324800.01
- OsR498G0713875100.01

MapMan bin: Nucleotide metabolism > purines > catabolism > guanosine deaminase (GSDA)
Identifier: 6.1.5.2
Parent bin: Nucleotide metabolism > purines > catabolism
